One subsystem of Gut microbiome atlas model msp_1508, a genome-scale metabolic model of unclassified Ruminococcaceae (metagenomic species pangenome msp_1508): 11 reactions.
The model file names no subsystems; reactions are grouped by the subsystem or pathway that their identifiers have in BiGG, VMH, KEGG or MetaCyc, so a group may be only a fragment of its pathway.

reaction | equation | compartment | EC | gene rule | PMID
butyraldehyde:NAD+ oxidoreductase (CoA-acetylating) | NAD + CoA + Butanal -> NADH + H+ + Butyryl-CoA | cytosol | 1.2.1.10, 1.2.1.57 | - | -
Butanoyl-CoA:orthophosphate butanoyltransferase | Phosphate + H+ + Butyryl-CoA <-> CoA + Butanoylphosphate | cytosol | 2.3.1.19 | - | -
4-Hydroxybutanoate:NAD+ oxidoreductase | NADH + H+ + 4-Oxobutanoate -> NAD + 4-Hydroxybutanoate | cytosol | 1.1.1.61 | - | -
acetyl-CoA: 4-hydroxybutanoate CoA transferase | Acetyl-CoA + 4-Hydroxybutanoate <-> Acetate + 4-Hydroxybutyryl-CoA | cytosol | 2.8.3.- | - | -
4-hydroxybutyryl-CoA dehydratase | 4-Hydroxybutyryl-CoA <-> H2O + 3-Butenoyl-CoA | cytosol | 4.2.1.120 | - | -
Vinylacetyl-CoA delta3-delta2-isomerase | 3-Butenoyl-CoA <-> Crotonyl-CoA | cytosol | 5.3.3.3 | - | -
Acetoin:NAD+ oxidoreductase | NADH + H+ + DTYL -> NAD + ACTN | cytosol | 1.1.1.5, 1.1.1.4 | - | -
(S,S)-Butane-2,3-diol:NAD+ oxidoreductase | NADH + H+ + ACTN -> NAD + (S,S)-2,3-Butanediol | cytosol | 1.1.1.76 | - | -
(R,R)-Butane-2,3-diol:NAD+ oxidoreductase | NAD + BDOH <-> NADH + H+ + ACTN | cytosol | 1.1.1.4 | - | -
rxn02527 | NADH + H+ + Butanal -> NAD + n-Butanol | cytosol | 1.1.1.- | - | -
rxn02528 | NADPH + H+ + Butanal <-> NADP + n-Butanol | cytosol | 1.1.1.- | - | -

Subsystem: Butanoate metabolism